RNA processing > RNA 3'-end processing > mRNA polyadenylation > Cleavage Stimulatory Factor (CstF) complex > component CstF64/Rna15
Oryza brachyantha, MapMan bin assignment (PLAZA 5.0)

Identifier: 16.3.1.3.2
Parent bin: RNA processing > RNA 3'-end processing > mRNA polyadenylation > Cleavage Stimulatory Factor (CstF) complex

Genes assigned to this bin (1):
- LOC102721492 (cleavage stimulating factor 64)
